A KEGG organism pathway
Organism: Talaromyces marneffei (Eukaryotes > Fungi > Ascomycetes > Eurotiomycetes)
Genes are placed on KEGG's reference pathway by orthology. The organism may not use every step.

Reaction sequence 1:
Step 1: sn-Glycerol 3-phosphate => 1-Acyl-sn-glycerol 3-phosphate. sn-Glycerol 3-phosphate + Acyl-CoA <=> 1-Acyl-sn-glycerol 3-phosphate + CoA (R00851, EC 2.3.1.15). Catalysed by glycerol-3-phosphate O-acyltransferase / dihydroxyacetone phosphate acyltransferase: EYB26_005356, EYB26_000609.
Step 2: 1-Acyl-sn-glycerol 3-phosphate => Phosphatidate. Phosphatidate + CoA <=> 1-Acyl-sn-glycerol 3-phosphate + Acyl-CoA (R02241, EC 2.3.1.51). Catalysed by lysophosphatidate acyltransferase: EYB26_005745; lysophospholipid acyltransferase: EYB26_009669; TAG lipase / steryl ester hydrolase / phospholipase A2 / LPA acyltransferase: EYB26_007869; 1-acylglycerol-3-phosphate O-acyltransferase: EYB26_000697.
Step 3: Phosphatidate => 1,2-Diacyl-sn-glycerol. Phosphatidate + H2O <=> 1,2-Diacyl-sn-glycerol + Orthophosphate (R02239, EC 3.1.3.4). Catalysed by phosphatidate phosphatase LPIN: EYB26_006082; diacylglycerol diphosphate phosphatase / phosphatidate phosphatase: EYB26_003835, EYB26_008038.
Step 4: 1,2-Diacyl-sn-glycerol => Triacylglycerol. Triacylglycerol + CoA <=> 1,2-Diacyl-sn-glycerol + Acyl-CoA (R02251, EC 2.3.1.20). Catalysed by diacylglycerol O-acyltransferase 1: EYB26_005723.

Reaction sequence 2:
Step 1: Triacylglycerol => 1,2-Diacyl-sn-glycerol. Triacylglycerol + H2O <=> 1,2-Diacyl-sn-glycerol + Fatty acid (R02250, EC 3.1.1.3). Catalysed by triacylglycerol lipase: EYB26_009546; TAG lipase / steryl ester hydrolase / phospholipase A2 / LPA acyltransferase: EYB26_007869; TAG lipase / lysophosphatidylethanolamine acyltransferase: EYB26_003298; lipase ATG15: EYB26_003080, EYB26_003509, EYB26_006158.
Step 2: 1,2-Diacyl-sn-glycerol => 1-Acylglycerol. 1,2-Diacyl-sn-glycerol + H2O <=> 1-Acylglycerol + Fatty acid (R02687, EC 3.1.1.3). Catalysed by triacylglycerol lipase: EYB26_009546; TAG lipase / steryl ester hydrolase / phospholipase A2 / LPA acyltransferase: EYB26_007869; TAG lipase / lysophosphatidylethanolamine acyltransferase: EYB26_003298; lipase ATG15: EYB26_003080, EYB26_003509, EYB26_006158.
Step 3: 1-Acylglycerol => Glycerol. 1-Acylglycerol + H2O <=> Glycerol + Fatty acid (R01351, EC 3.1.1.23). Catalysed by acylglycerol lipase: EYB26_005209.

Further reactions:
- sn-Glycerol 3-phosphate => Glycerol. sn-Glycerol 3-phosphate + H2O <=> Glycerol + Orthophosphate (R00841, EC 3.1.3.21). Catalysed by glycerol-1-phosphatase: EYB26_003108.
- Glycerol => sn-Glycerol 3-phosphate. ATP + Glycerol <=> ADP + sn-Glycerol 3-phosphate (R00847, EC 2.7.1.30). Catalysed by glycerol kinase: EYB26_005373, EYB26_005840.
- 1-Acylglycerol => 1,2-Diacyl-sn-glycerol. Acyl-CoA + 1-Acylglycerol <=> CoA + 1,2-Diacyl-sn-glycerol (R03755, EC 2.3.1.22). Catalysed by 2-acylglycerol O-acyltransferase 2: EYB26_005607.
- Digalactosyl-diacylglycerol => 1,2-Diacyl-3-beta-D-galactosyl-sn-glycerol. Digalactosyl-diacylglycerol + H2O <=> 1,2-Diacyl-3-beta-D-galactosyl-sn-glycerol + D-Galactose (R04470, EC 3.2.1.22). Catalysed by alpha-galactosidase: EYB26_004163, EYB26_006888.
- 1,2-Diacyl-sn-glycerol => Triacylglycerol. Phospholipid + 1,2-Diacyl-sn-glycerol <=> Lysophospholipid + Triacylglycerol (R05333, EC 2.3.1.158). Catalysed by phospholipid:diacylglycerol acyltransferase: EYB26_001046.
- 1-Acylglycerol => 1,2-Diacyl-sn-glycerol. 2,3-Dehydroacyl-CoA + 1-Acylglycerol <=> CoA + 1,2-Diacyl-sn-glycerol (R03756, EC 2.3.1.22). Catalysed by 2-acylglycerol O-acyltransferase 2: EYB26_005607.
- Glycerone => Glycerone phosphate. ATP + Glycerone <=> ADP + Glycerone phosphate (R01011, EC 2.7.1.29). Catalysed by triose/dihydroxyacetone kinase / FAD-AMP lyase (cyclizing): EYB26_001827, EYB26_008813.
- D-Glyceraldehyde <=> D-Glycerate. D-Glyceraldehyde + NAD+ + H2O <=> D-Glycerate + NADH + H+ (R01752, EC 1.2.1.3). Catalysed by aldehyde dehydrogenase (NAD+): EYB26_002486, EYB26_006096, EYB26_006542, EYB26_008367, EYB26_008793, EYB26_009846.
- D-Glycerate => 3-Phospho-D-glycerate. ATP + D-Glycerate <=> ADP + 3-Phospho-D-glycerate (R01514, EC 2.7.1.31). Catalysed by D-glycerate 3-kinase: EYB26_004896.
- Glycerol <=> D-Glyceraldehyde. Glycerol + NADP+ <=> D-Glyceraldehyde + NADPH + H+ (R01041, EC 1.1.1.2). Catalysed by alcohol dehydrogenase (NADP+): EYB26_000845, EYB26_003182, EYB26_003588, EYB26_009581.

Name of this pathway: Glycerolipid metabolism - Talaromyces marneffei
KEGG pathway tmf00561
Class: Metabolism > Lipid metabolism

Modules complete in this genome:
- Acylglycerol degradation (M00098)
- Triacylglycerol biosynthesis (M00089)
